Dimethylallyl diphosphate biosynthesis in Sediminicola luteus

Class: Isoprenoid biosynthesis. Proteins placed by automatic annotation (unreviewed entries).

Other members. Genes: B7P33_15125 (A0A2A4G3I8)
